Organism: Methylophaga lonarensis MPL. Proteins placed by automatic annotation (unreviewed entries).

Sub-pathway: UDP-alpha-D-glucuronate from UDP-alpha-D-glucose
Step 1 of 1: UDP-glucose 6-dehydrogenase (EC 1.1.1.22). Genes: MPL1_01558 (M7NZ32)
  UDP-alpha-D-glucose + 2 NAD(+) + H2O = UDP-alpha-D-glucuronate + 2 NADH + 3 H(+) [RHEA:23596]

Pathway: UDP-alpha-D-glucuronate biosynthesis (nucleotide-sugar biosynthesis) in Methylophaga lonarensis MPL.
